Lipopolysaccharide biosynthesis in Hyphomonas oceanitis SCH89

Class: Bacterial outer membrane biogenesis. Proteins placed by automatic annotation (unreviewed entries).

Member: 3-deoxy-8-phosphooctulonate synthase (EC 2.5.1.55). Genes: HOC_06768 (A0A059G8E0)
  D-arabinose 5-phosphate + phosphoenolpyruvate + H2O = 3-deoxy-alpha-D-manno-2-octulosonate-8-phosphate + phosphate [RHEA:14053]
